Thiamine metabolism - Caldicellulosiruptor kronotskyensis
KEGG pathway ckn00730
Organism: Caldicellulosiruptor kronotskyensis (Prokaryotes > Bacteria > other Bacillota > Caldicellulosiruptor)
Genes are placed on KEGG's reference pathway by orthology. The organism may not use every step.
Class: Metabolism > Metabolism of cofactors and vitamins

## Thiamine biosynthesis, prokaryotes, AIR (+ DXP/tyrosine) => TMP/TPP (module M00127, partly present)
Step 1: Sulfur-carrier protein => Adenylyl-[sulfur-carrier protein]. Sulfur-carrier protein + ATP <=> Adenylyl-[sulfur-carrier protein] + Diphosphate (R07459, EC 2.7.7.73). Catalysed by sulfur carrier protein ThiS adenylyltransferase: Calkro_2257.
Step 2: Adenylyl-[sulfur-carrier protein] => Thiocarboxy-[sulfur-carrier protein]. [Enzyme]-S-sulfanylcysteine + Adenylyl-[sulfur-carrier protein] + Reduced acceptor <=> AMP + Thiocarboxy-[sulfur-carrier protein] + [Enzyme]-cysteine + Acceptor (R07461, EC 2.8.1.4). Catalysed by tRNA uracil 4-sulfurtransferase: Calkro_1168.
Step 3: New starting compound: L-Tyrosine => Iminoglycine. L-Tyrosine + S-Adenosyl-L-methionine + Reduced acceptor <=> Iminoglycine + 4-Cresol + 5'-Deoxyadenosine + L-Methionine + Acceptor (R10246, EC 4.1.99.19). Catalysed by 2-iminoacetate synthase: Calkro_2401, Calkro_2258.
Step 4: 1-Deoxy-D-xylulose 5-phosphate + Iminoglycine + Thiocarboxy-[sulfur-carrier protein] => 2-[(2R,5Z)-2-Carboxy-4-methylthiazol-5(2H)-ylidene]ethyl phosphate. 1-Deoxy-D-xylulose 5-phosphate + Iminoglycine + Thiocarboxy-[sulfur-carrier protein] <=> 2-[(2R,5Z)-2-Carboxy-4-methylthiazol-5(2H)-ylidene]ethyl phosphate + Sulfur-carrier protein + 2 H2O (R10247, EC 2.8.1.10). Catalysed by thiazole synthase: Calkro_2259.
Step 5: 2-[(2R,5Z)-2-Carboxy-4-methylthiazol-5(2H)-ylidene]ethyl phosphate => 2-(2-Carboxy-4-methylthiazol-5-yl)ethyl phosphate. Reaction R09977. No gene is listed for this step.
Step 6: New starting compound: Aminoimidazole ribotide => 4-Amino-2-methyl-5-(phosphooxymethyl)pyrimidine. Aminoimidazole ribotide + S-Adenosyl-L-methionine <=> 4-Amino-2-methyl-5-(phosphooxymethyl)pyrimidine + 5'-Deoxyadenosine + L-Methionine + Formate + CO (R03472, EC 4.1.99.17). Catalysed by phosphomethylpyrimidine synthase: Calkro_2255.
Step 7: 4-Amino-2-methyl-5-(phosphooxymethyl)pyrimidine => 4-Amino-5-hydroxymethyl-2-methylpyrimidine diphosphate. ATP + 4-Amino-2-methyl-5-(phosphooxymethyl)pyrimidine <=> ADP + 4-Amino-5-hydroxymethyl-2-methylpyrimidine diphosphate (R04509, EC 2.7.4.7). Catalysed by hydroxymethylpyrimidine/phosphomethylpyrimidine kinase: Calkro_2254.
Step 8: 4-Amino-5-hydroxymethyl-2-methylpyrimidine diphosphate + 2-(2-Carboxy-4-methylthiazol-5-yl)ethyl phosphate => Thiamin monophosphate. 4-Amino-5-hydroxymethyl-2-methylpyrimidine diphosphate + 2-(2-Carboxy-4-methylthiazol-5-yl)ethyl phosphate <=> Thiamin monophosphate + Diphosphate + CO2 (R10712, EC 2.5.1.3). Catalysed by thiamine-phosphate pyrophosphorylase: Calkro_2256.
Step 9: Thiamin monophosphate => Thiamin diphosphate. Reaction R00617. No gene is listed for this step.

## Thiamine salvage pathway, HMP/HET => TMP (module M00899, partly present)
Step 1: 5-(2-Hydroxyethyl)-4-methylthiazole => 4-Methyl-5-(2-phosphooxyethyl)thiazole. Reaction R04448. No gene is listed for this step.
Step 2: New starting compound: 4-Amino-5-hydroxymethyl-2-methylpyrimidine => 4-Amino-2-methyl-5-(phosphooxymethyl)pyrimidine. ATP + 4-Amino-5-hydroxymethyl-2-methylpyrimidine <=> ADP + 4-Amino-2-methyl-5-(phosphooxymethyl)pyrimidine (R03471, EC 2.7.1.49). Catalysed by hydroxymethylpyrimidine/phosphomethylpyrimidine kinase: Calkro_2254.
Step 3: 4-Amino-2-methyl-5-(phosphooxymethyl)pyrimidine => 4-Amino-5-hydroxymethyl-2-methylpyrimidine diphosphate. Reaction R04509 (Calkro_2254), as in step 7 of module M00127.
Step 4: 4-Amino-5-hydroxymethyl-2-methylpyrimidine diphosphate + 4-Methyl-5-(2-phosphooxyethyl)thiazole => Thiamin monophosphate. 4-Amino-5-hydroxymethyl-2-methylpyrimidine diphosphate + 4-Methyl-5-(2-phosphooxyethyl)thiazole <=> Diphosphate + Thiamin monophosphate (R03223, EC 2.5.1.3). Catalysed by thiamine-phosphate pyrophosphorylase: Calkro_2256.

## Further reactions
Thiamin monophosphate => Thiamine. Thiamin monophosphate + H2O <=> Thiamine + Orthophosphate (R02135, EC 3.1.3.1, 3.1.3.100). Catalysed by alkaline phosphatase: Calkro_2574; ribosome biogenesis GTPase / thiamine phosphate phosphatase: Calkro_1648.
Thiamine => Thiamin diphosphate. ATP + Thiamine <=> AMP + Thiamin diphosphate (R00619, EC 2.7.6.2). Catalysed by thiamine pyrophosphokinase: Calkro_0908.
Thiamin diphosphate => Thiamin monophosphate. Thiamin diphosphate + H2O <=> Thiamin monophosphate + Orthophosphate (R00615, EC 3.6.1.-). Catalysed by ribosome biogenesis GTPase / thiamine phosphate phosphatase: Calkro_1648.
Thiamin diphosphate => Thiamin triphosphate. Thiamin diphosphate + ADP <=> Thiamin triphosphate + AMP (R11319, EC 2.7.4.3). Catalysed by adenylate kinase: Calkro_0988.
D-Glyceraldehyde 3-phosphate + Pyruvate => 1-Deoxy-D-xylulose 5-phosphate. Pyruvate + D-Glyceraldehyde 3-phosphate <=> 1-Deoxy-D-xylulose 5-phosphate + CO2 (R05636, EC 2.2.1.7). Catalysed by 1-deoxy-D-xylulose-5-phosphate synthase: Calkro_1413.
[Enzyme]-cysteine + L-Cysteine => [Enzyme]-S-sulfanylcysteine. [Enzyme]-cysteine + L-Cysteine <=> [Enzyme]-S-sulfanylcysteine + L-Alanine (R07460, EC 2.8.1.7). Catalysed by cysteine desulfurase: Calkro_1001, Calkro_1167.
